Ubiquinone biosynthesis in Sphingomonas trueperi

Class: Cofactor biosynthesis. Proteins placed by automatic annotation (unreviewed entries).

Member: 4-hydroxybenzoate polyprenyltransferase (EC 2.5.1.39). Genes: ubiA (GGR89_002615, A0A7X6BCN5)
  all-trans-octaprenyl diphosphate + 4-hydroxybenzoate = 4-hydroxy-3-(all-trans-octaprenyl)benzoate + diphosphate [RHEA:27782]
Member: 2-methoxy-6-polyprenyl-1,4-benzoquinol methylase (EC 2.1.1.201); demethylmenaquinone methyltransferase (EC 2.1.1.163). Genes: ubiE (GGR89_003930, A0A7X6BF44)
  a 2-methoxy-6-(all-trans-polyprenyl)benzene-1,4-diol + S-adenosyl-L-methionine = a 5-methoxy-2-methyl-3-(all-trans-polyprenyl)benzene-1,4-diol + S-adenosyl-L-homocysteine + H(+) [RHEA:28286]
  a 2-demethylmenaquinol + S-adenosyl-L-methionine = a menaquinol + S-adenosyl-L-homocysteine + H(+) [RHEA:42640]
Member: 3-demethoxyubiquinol 3-hydroxylase (EC 1.14.99.60). Genes: coq7 (GGR89_000340, A0A7X6BB27)
  a 5-methoxy-2-methyl-3-(all-trans-polyprenyl)benzene-1,4-diol + AH2 + O2 = a 3-demethylubiquinol + A + H2O [RHEA:50908]
Other members. Genes: GGR89_000499 (A0A7X5XW72), GGR89_001206 (A0A7X6BC59), GGR89_003931 (A0A7X6BF92)
